Organism: Paracoccus aminophilus JCM 7686. Proteins placed by automatic annotation (unreviewed entries).

Sub-pathway: L-kynurenine from L-tryptophan
Step 1 of 2: tryptophan 2,3-dioxygenase (EC 1.13.11.11). Genes: kynA (JCM7686_pAMI5p264, S5Y6X5)
  L-tryptophan + O2 = N-formyl-L-kynurenine [RHEA:24536]

Pathway: L-tryptophan degradation via kynurenine pathway (amino-acid degradation) in Paracoccus aminophilus JCM 7686.
